AMP biosynthesis via salvage pathway in Nocardiopsis composta

Class: Purine metabolism. Proteins placed by automatic annotation (unreviewed entries).

Sub-pathway: AMP from ADP
Step 1 of 1: adenylate kinase (EC 2.7.4.3). Genes: adk (HDA36_003127, A0A7W8VEF7)
  AMP + ATP = 2 ADP [RHEA:12973]

Sub-pathway: AMP from adenine
Step 1 of 1: adenine phosphoribosyltransferase (EC 2.4.2.7). Genes: apt (HDA36_002049, A0A7W8VDE7)
  AMP + diphosphate = 5-phospho-alpha-D-ribose 1-diphosphate + adenine [RHEA:16609]
